# MYOC
Organism: Sus scrofa

Receptors in cell-cell communication lists:
- FZD1: listed by ConnectomeDB2025; inferred from the human pair; PMID 19188438
- FZD10: listed by ConnectomeDB2025; inferred from the human pair; PMID 19188438
- FZD3: listed by ConnectomeDB2025; inferred from the human pair; PMID 19188438
- FZD4: listed by ConnectomeDB2025; inferred from the human pair; PMID 19188438
- FZD7: listed by ConnectomeDB2025; inferred from the human pair; PMID 19188438